A KEGG organism pathway
Organism: Carcharhinus amblyrhynchos (grey reef shark)
Genes are placed on KEGG's reference pathway by orthology. The organism may not use every step.
Only part of this genome's gene assignments is listed here.

Reactions
* Acetoacetate <=> Acetoacetyl-CoA. Succinyl-CoA + Acetoacetate <=> Succinate + Acetoacetyl-CoA (R00410, EC 2.8.3.5). Catalysed by 3-oxoacid CoA-transferase: oxct1a (145340294).

The pathway described above: Butanoate metabolism - Carcharhinus amblyrhynchos (grey reef shark)
KEGG pathway camb00650
Class: Metabolism > Carbohydrate metabolism
